Organism: Metarhizium album ARSEF 1941. Proteins placed by automatic annotation (unreviewed entries).

Other members. Genes: MAM_04467 (A0A0B2WVH3), MAM_00325 (A0A0B2X4P9)

Pathway: creatine biosynthesis (amine and polyamine biosynthesis) in Metarhizium album ARSEF 1941.
